Protein homeostasis > ubiquitin-proteasome system > membrane-associated protein degradation > ER-associated protein degradation (ERAD) > substrate processing > ubiquitin-binding adaptor (UFD3)
Pisum sativum, MapMan bin assignment (PLAZA 5.0)

Identifier: 19.2.4.2.3.2
Parent bin: Protein homeostasis > ubiquitin-proteasome system > membrane-associated protein degradation > ER-associated protein degradation (ERAD) > substrate processing

Genes assigned to this bin (1):
- Psat7g185120
